Entner-Doudoroff pathway in Allopontixanthobacter confluentis

Class: Carbohydrate metabolism. Proteins placed by automatic annotation (unreviewed entries).

Member: phosphogluconate dehydratase (EC 4.2.1.12). Genes: edd (GRI44_00845, A0A6L7GCU5)
  6-phospho-D-gluconate = 2-dehydro-3-deoxy-6-phospho-D-gluconate + H2O [RHEA:17277]
